Tetrahydrofolate biosynthesis in Psychrobacillus vulpis

Class: Cofactor biosynthesis. Proteins placed by automatic annotation (unreviewed entries).

Sub-pathway: 2-amino-4-hydroxy-6-hydroxymethyl-7,8-dihydropteridine diphosphate from 7,8-dihydroneopterin triphosphate
Step 3 of 4: dihydroneopterin aldolase (EC 4.1.2.25). Genes: folB (FG384_16395, A0A544TL88)
  7,8-dihydroneopterin = 6-hydroxymethyl-7,8-dihydropterin + glycolaldehyde [RHEA:10540]
Step 4 of 4: 2-amino-4-hydroxy-6-hydroxymethyldihydropteridine diphosphokinase (EC 2.7.6.3). Genes: folK (FG384_16390, A0A544TL95)
  6-hydroxymethyl-7,8-dihydropterin + ATP = (7,8-dihydropterin-6-yl)methyl diphosphate + AMP + H(+) [RHEA:11412]

Sub-pathway: 7,8-dihydrofolate from 2-amino-4-hydroxy-6-hydroxymethyl-7,8-dihydropteridine diphosphate and 4-aminobenzoate
Step 1 of 2: dihydropteroate synthase (EC 2.5.1.15). Genes: folP (FG384_16400, A0A544TL50)
  (7,8-dihydropterin-6-yl)methyl diphosphate + 4-aminobenzoate = 7,8-dihydropteroate + diphosphate [RHEA:19949]

Sub-pathway: 5,6,7,8-tetrahydrofolate from 7,8-dihydrofolate
Step 1 of 1: dihydrofolate reductase (EC 1.5.1.3). Genes: FG384_06320 (A0A544TTD6)
  (6S)-5,6,7,8-tetrahydrofolate + NADP(+) = 7,8-dihydrofolate + NADPH + H(+) [RHEA:15009]
